Organism: Dioscorea rotundata

Inferred computationally, by protein orthology, from the curated rice pathway; names of forms and residue numbers follow that pathway's proteins.

Steps (the source gives no order; links and order are inferred where one step's product is used by another):

Reaction 1: glycolate+O2 -> glyoxylate+H2O2
Equation: glycolate -> glyoxylate
Compartment: peroxisomal matrix
Enzyme or catalyst: GLO, (S)-2-hydroxy-acid oxidase activity (EC 1.1.3.15)
Where:
  GLO = any of LOC120267102, DRNTG_22662
Next: step 4, step 2

Reaction 2: serine+glyoxylate -> glycine+hydroxypyruvate
Equation: L-Ser + glyoxylate -> hydroxypyruvate + Gly
Compartment: peroxisomal matrix
Enzyme or catalyst: LOC120283793, L-serine:glyoxylate transaminase activity (EC 2.6.1.45)
Where:
  L-Ser = L-serine
  hydroxypyruvate = 3-hydroxypyruvic acid
  Gly = glycine
Next: step 3

Reaction 3: hydroxypyruvate+NADH -> glycerate+NAD+
Equation: hydroxypyruvate + NADH -> glycerate + NAD+
Compartment: peroxisomal matrix
Enzyme or catalyst: LOC120275576, hydroxypyruvate reductase (NADH) activity (EC 1.1.1.29)
Where:
  glycerate = D-glyceric acid

Reaction 4: glyoxylate+glutamate -> glycine+alpha-ketoglutarate
Equation: L-Glu + glyoxylate -> Gly + 2OG
Compartment: peroxisomal matrix
Enzyme or catalyst: LOC120266962, glycine:2-oxoglutarate transaminase activity (EC 2.6.1.4)
Where:
  L-Glu = L-glutamic acid
  2OG = 2-oxoglutarate(2-)

Reaction 5: D-ribulose-1,5-bisphosphate+O2 -> 2-phosphoglycolate+3-phosphoglycerate
Equation: D-ribulose-1,5-bisphosphate + O2 -> 2-phosphoglycolate + 3PG
Compartment: chloroplast
Enzyme or catalyst: RuBisCO, ribulose-bisphosphate carboxylase activity (EC 4.1.1.39)
Where:
  D-ribulose-1,5-bisphosphate = D-ribose 1,5-bisphosphate
  2-phosphoglycolate = 2-phosphoglycolic acid
  3PG = 3-phosphonato-D-glycerate(3-)
  RuBisCO = complex of LOC120251756, LOC120268831
Next: step 6

Reaction 6: 2-phosphoglycolate+H2O -> glycolate+phosphate
Equation: 2-phosphoglycolate + H2O -> glycolate + phosphate
Compartment: chloroplast
Enzyme or catalyst: Homologues of Phosphoglycolate phosphatase, phosphoglycolate phosphatase activity (EC 3.1.3.18)
Where:
  glycolate = glycolic acid
  Homologues of Phosphoglycolate phosphatase = any of LOC120278417, DRNTG_16789

Reaction 7: glycine+5,10-CH2-THF -> serine+THF
Equation: Gly + 5,10-methylene-THF -> L-Ser + THF
Compartment: mitochondrial matrix
Where:
  5,10-methylene-THF = (6R)-5,10-methylenetetrahydrofolate(2-)
  THF = (6S)-5,6,7,8-tetrahydrofolate(2-)
Next: step 8

Reaction 8: glycine+NAD+THF -> 5,10-ch2-THF+CO2+NH3+NADH
Equation: Gly + NAD+ + THF -> 5,10-methylene-THF + CO2 + NADH + NH3
Compartment: mitochondrial matrix
Enzyme or catalyst: GDC, glycine dehydrogenase (decarboxylating) activity (EC 1.4.4.2)
Where:
  GDC = complex of Homologues of GDC-H, LOC120263376, LOC120253081, LOC120270420
  Homologues of GDC-H = any of DRNTG_07886, LOC120250009
Next: step 7

Reaction 9: glycerate+ATP -> 3-phosphoglycerate+ADP
Equation: glycerate + ATP -> ADP + 3PG
Compartment: chloroplast

Members (14): DRNTG_07886, DRNTG_16789, DRNTG_22662, LOC120250009, LOC120251756, LOC120253081, LOC120263376, LOC120266962, LOC120267102, LOC120268831, LOC120270420, LOC120275576, LOC120278417, LOC120283793

These steps make up the pathway: Photorespiration
Plant Reactome R-DRO-1119312; GO: photorespiration (GO:0009853)

Part of: Metabolism and regulation